Glycine, serine and threonine metabolism - Candidatus Pantoea soli
KEGG pathway pdis00260
Organism: Candidatus Pantoea soli (Prokaryotes > Bacteria > Enterobacteria > Pantoea)
The steps and any description are KEGG's general ones. This genome's genes are matched to them by orthology.
Class: Metabolism > Amino acid metabolism

Serine is derived from 3-phospho-D-glycerate, an intermediate of glycolysis, and glycine is derived from serine. Threonine is an essential amino acid, which animals cannot synthesize. In bacteria and plants, threonine is derived from aspartate.

## Threonine biosynthesis, aspartate => homoserine => threonine (module M00018, complete in this genome)
1) L-Aspartate => 4-Phospho-L-aspartate. ATP + L-Aspartate <=> ADP + 4-Phospho-L-aspartate (R00480, EC 2.7.2.4). Catalysed by aspartate kinase: lysC (D8B20_01145); bifunctional aspartokinase / homoserine dehydrogenase 1: D8B20_03025; bifunctional aspartokinase / homoserine dehydrogenase 2: D8B20_16765.
2) 4-Phospho-L-aspartate => L-Aspartate 4-semialdehyde. L-Aspartate 4-semialdehyde + Orthophosphate + NADP+ <=> 4-Phospho-L-aspartate + NADPH + H+ (R02291, EC 1.2.1.11). Catalysed by aspartate-semialdehyde dehydrogenase: asd (D8B20_01175).
3) L-Aspartate 4-semialdehyde <=> L-Homoserine. L-Homoserine + NAD+ <=> L-Aspartate 4-semialdehyde + NADH + H+ (R01773, EC 1.1.1.3). Catalysed by bifunctional aspartokinase / homoserine dehydrogenase 1: D8B20_03025; bifunctional aspartokinase / homoserine dehydrogenase 2: D8B20_16765. Alternatively: L-Homoserine + NADP+ <=> L-Aspartate 4-semialdehyde + NADPH + H+ (R01775, EC 1.1.1.3). Catalysed by bifunctional aspartokinase / homoserine dehydrogenase 1: D8B20_03025; bifunctional aspartokinase / homoserine dehydrogenase 2: D8B20_16765.
4) L-Homoserine => O-Phospho-L-homoserine. ATP + L-Homoserine <=> ADP + O-Phospho-L-homoserine (R01771, EC 2.7.1.39). Catalysed by homoserine kinase: D8B20_03030.
5) O-Phospho-L-homoserine => L-Threonine. O-Phospho-L-homoserine + H2O <=> L-Threonine + Orthophosphate (R01466, EC 4.2.3.1). Catalysed by threonine synthase: D8B20_03035.

## Serine biosynthesis, glycerate-3P => serine (module M00020, complete in this genome)
1) 3-Phospho-D-glycerate <=> 3-Phosphonooxypyruvate. 3-Phospho-D-glycerate + NAD+ <=> 3-Phosphonooxypyruvate + NADH + H+ (R01513, EC 1.1.1.95). Catalysed by D-3-phosphoglycerate dehydrogenase / 2-oxoglutarate reductase: D8B20_14060, D8B20_17705.
2) 3-Phosphonooxypyruvate <=> O-Phospho-L-serine. O-Phospho-L-serine + 2-Oxoglutarate <=> 3-Phosphonooxypyruvate + L-Glutamate (R04173, EC 2.6.1.52). Catalysed by phosphoserine aminotransferase: serC (D8B20_06235).
3) O-Phospho-L-serine => L-Serine. O-Phospho-L-serine + H2O <=> L-Serine + Orthophosphate (R00582, EC 3.1.3.3). Catalysed by phosphoserine phosphatase: D8B20_02910.

## Betaine biosynthesis, choline => betaine (module M00555, complete in this genome)
1) Choline => Betaine aldehyde. Choline + Acceptor <=> Betaine aldehyde + Reduced acceptor (R01025, EC 1.1.99.1). Catalysed by choline dehydrogenase: betA (D8B20_18915).
2) Betaine aldehyde => Betaine. Betaine aldehyde + NAD+ + H2O <=> Betaine + NADH + 2 H+ (R02565, EC 1.2.1.8). Catalysed by betaine-aldehyde dehydrogenase: D8B20_18910, D8B20_20570. Alternatively: Betaine aldehyde + NADP+ + H2O <=> Betaine + NADPH + 2 H+ (R02566, EC 1.2.1.8). Catalysed by betaine-aldehyde dehydrogenase: D8B20_18910, D8B20_20570.

## Glycine cleavage system (module M00621, complete in this genome)
1) Glycine + Lipoylprotein <=> [Protein]-S8-aminomethyldihydrolipoyllysine + CO2 (R03425, EC 1.4.4.2). Catalysed by glycine cleavage system P protein (glycine dehydrogenase): D8B20_14010.
2) [Protein]-S8-aminomethyldihydrolipoyllysine + Tetrahydrofolate <=> Dihydrolipoylprotein + 5,10-Methylenetetrahydrofolate + Ammonia (R04125, EC 2.1.2.10). Catalysed by glycine cleavage system T protein (aminomethyltransferase): gcvT (D8B20_14020).
3) Dihydrolipoylprotein => Lipoylprotein. Dihydrolipoylprotein + NAD+ <=> Lipoylprotein + NADH + H+ (R03815, EC 1.8.1.4). Catalysed by dihydrolipoyl dehydrogenase: lpdA (D8B20_03430).
4) From the substrate of step 2: Glycine + Tetrahydrofolate => Ammonia + 5,10-Methylenetetrahydrofolate. Glycine + Tetrahydrofolate + NAD+ <=> 5,10-Methylenetetrahydrofolate + Ammonia + CO2 + NADH + H+ (R01221, EC 1.4.1.27). Catalysed by glycine cleavage system P protein (glycine dehydrogenase): D8B20_14010; dihydrolipoyl dehydrogenase: lpdA; glycine cleavage system T protein (aminomethyltransferase): gcvT; glycine cleavage system H protein: gcvH (D8B20_14015).

## Further reactions
  L-Aspartate 4-semialdehyde => L-2,4-Diaminobutanoate. L-Glutamate + L-Aspartate 4-semialdehyde <=> 2-Oxoglutarate + L-2,4-Diaminobutanoate (R06977, EC 2.6.1.76). Catalysed by diaminobutyrate-2-oxoglutarate transaminase: D8B20_18335.
  Glycine <=> L-Serine. 5,10-Methylenetetrahydrofolate + Glycine + H2O <=> Tetrahydrofolate + L-Serine (R00945, EC 2.1.2.1). Catalysed by glycine hydroxymethyltransferase: D8B20_12805.
  L-Serine => Pyruvate. L-Serine <=> Pyruvate + Ammonia (R00220, EC 4.3.1.17, 4.3.1.19). Catalysed by L-serine dehydratase: D8B20_09570; threonine dehydratase: ilvA (D8B20_16600).
  L-2,4-Diaminobutanoate => 1,3-Diaminopropane. L-2,4-Diaminobutanoate <=> 1,3-Diaminopropane + CO2 (R07650, EC 4.1.1.86). Catalysed by L-2,4-diaminobutyrate decarboxylase: D8B20_18330.
  L-Threonine <=> Glycine. L-Threonine <=> Glycine + Acetaldehyde (R00751, EC 4.1.2.48). Catalysed by threonine aldolase: D8B20_06125.
  Glycine <=> L-2-Amino-3-oxobutanoic acid. Acetyl-CoA + Glycine <=> CoA + L-2-Amino-3-oxobutanoic acid (R00371, EC 2.3.1.29). Catalysed by glycine C-acetyltransferase: D8B20_16945.
  Glycine <=> L-Allothreonine. L-Allothreonine <=> Glycine + Acetaldehyde (R06171, EC 4.1.2.48). Catalysed by threonine aldolase: D8B20_06125.
  L-Allothreonine => L-2-Amino-3-oxobutanoic acid. L-Allothreonine + NADP+ <=> L-2-Amino-3-oxobutanoic acid + NADPH + H+ (R10851, EC 1.1.1.381). Catalysed by 3-hydroxy acid dehydrogenase / malonic semialdehyde reductase: ydfG (D8B20_08615).
  L-Threonine => 2-Oxobutanoate. L-Threonine <=> 2-Oxobutanoate + Ammonia (R00996, EC 4.3.1.19). Catalysed by threonine dehydratase: ilvA.
  L-Threonine => L-2-Amino-3-oxobutanoic acid. L-Threonine + NAD+ <=> L-2-Amino-3-oxobutanoic acid + NADH + H+ (R01465, EC 1.1.1.103). Catalysed by threonine 3-dehydrogenase: D8B20_16940.
  L-Serine => Phosphatidylserine. CDP-diacylglycerol + L-Serine <=> CMP + Phosphatidylserine (R01800, EC 2.7.8.8). Catalysed by CDP-diacylglycerol---serine O-phosphatidyltransferase: D8B20_13175.
  L-Serine => L-Tryptophan. L-Serine + Indoleglycerol phosphate <=> L-Tryptophan + D-Glyceraldehyde 3-phosphate + H2O (R02722, EC 4.2.1.20). Catalysed by tryptophan synthase alpha chain: D8B20_09215; tryptophan synthase beta chain: trpB (D8B20_09210).
  D-Glycerate <=> Hydroxypyruvate. D-Glycerate + NAD+ <=> Hydroxypyruvate + NADH + H+ (R01388, EC 1.1.1.81). Catalysed by glyoxylate/hydroxypyruvate/2-ketogluconate reductase: ghrB (D8B20_00090); glyoxylate/hydroxypyruvate reductase: ghrA (D8B20_07220).
  D-Glycerate <=> Hydroxypyruvate. D-Glycerate + NADP+ <=> Hydroxypyruvate + NADPH + H+ (R01392, EC 1.1.1.79, 1.1.1.81). Catalysed by glyoxylate/hydroxypyruvate/2-ketogluconate reductase: ghrB; glyoxylate/hydroxypyruvate reductase: ghrA.
  D-Glycerate => 2-Phospho-D-glycerate. D-Glycerate + ATP <=> 2-Phospho-D-glycerate + ADP (R08572, EC 2.7.1.165). Catalysed by glycerate 2-kinase: D8B20_13645.
  2-Phospho-D-glycerate <=> 3-Phospho-D-glycerate (R01518, EC 5.4.2.11). Catalysed by 2,3-bisphosphoglycerate-dependent phosphoglycerate mutase: D8B20_05480, D8B20_21140; 2,3-bisphosphoglycerate-dependent phosphoglycerate mutase: gpmB (D8B20_02995).

## Modules complete in this genome
  Serine biosynthesis, glycerate-3P => serine (M00020)
  Threonine biosynthesis, aspartate => homoserine => threonine (M00018)
  Betaine biosynthesis, choline => betaine (M00555)
  Glycine cleavage system (M00621)
